1,4-dihydroxy-2-naphthoate biosynthesis in Halococcus morrhuae DSM 1307

Class: Quinol/quinone metabolism. Proteins placed by automatic annotation (unreviewed entries).

Sub-pathway: 1,4-dihydroxy-2-naphthoate from chorismate
Step 2 of 7: 2-succinyl-5-enolpyruvyl-6-hydroxy-3-cyclohexene-1-carboxylic-acid synthase (EC 2.2.1.9). Genes: menD (C448_14133, M0M3U9)
  isochorismate + 2-oxoglutarate + H(+) = 5-enolpyruvoyl-6-hydroxy-2-succinyl-cyclohex-3-ene-1-carboxylate + CO2 [RHEA:25593]
Step 4 of 7: o-succinylbenzoate synthase (EC 4.2.1.113). Genes: menC (C448_06675, M0MKL2)
  (1R,6R)-6-hydroxy-2-succinyl-cyclohexa-2,4-diene-1-carboxylate = 2-succinylbenzoate + H2O [RHEA:10196]
Step 6 of 7: 1,4-dihydroxy-2-naphthoyl-CoA synthase (EC 4.1.3.36). Genes: menB (C448_14108, M0M3U4)
  2-succinylbenzoyl-CoA + H(+) = 1,4-dihydroxy-2-naphthoyl-CoA + H2O [RHEA:26562]
